# Selenocompound metabolism - Alistipes putredinis
KEGG pathway aput00450
Organism: Alistipes putredinis (Prokaryotes > Bacteria > Bacteroidota > Alistipes)
The steps and any description are KEGG's general ones. This genome's genes are matched to them by orthology.
Class: Metabolism > Metabolism of other amino acids

Reactions:
L-Selenocystathionine => Selenohomocysteine. L-Selenocystathionine + H2O <=> Selenohomocysteine + Ammonia + Pyruvate (R04941, EC 4.4.1.13). Catalysed by cysteine-S-conjugate beta-lyase: L6V35_01735.
L-Selenomethionine => Selenomethionyl-tRNA(Met). ATP + L-Selenomethionine + tRNA(Met) <=> AMP + Diphosphate + Selenomethionyl-tRNA(Met) (R04773, EC 6.1.1.10). Catalysed by methionyl-tRNA synthetase: metG (L6V35_02810).
